Redox homeostasis > thiol-based redox regulation > thioredoxin activities > H-type thioredoxin
Triticum turgidum, MapMan bin assignment (PLAZA 5.0)

Identifier: 10.4.3.2
Parent bin: Redox homeostasis > thiol-based redox regulation > thioredoxin activities

Genes assigned to this bin (10):
TRITD1Av1G191890, TRITD1Bv1G057630, TRITD2Av1G123680, TRITD2Av1G264730, TRITD2Bv1G112850, TRITD2Bv1G227440, TRITD3Bv1G002250, TRITD5Bv1G124350, TRITD7Av1G279260, Trxh2
